Pathway: Nicotinate and nicotinamide metabolism - Parageobacillus toebii NBRC 107807
KEGG pathway ptb00760
Organism: Parageobacillus toebii NBRC 107807 (Prokaryotes > Bacteria > Bacilli > Parageobacillus)
Projected from a reference pathway through KEGG orthologs, so not all of it need apply to this organism.
Class: Metabolism > Metabolism of cofactors and vitamins

## NAD biosynthesis, aspartate => quinolinate => NAD (module M00115, complete in this genome)
1. L-Aspartate => Iminoaspartate. L-Aspartate + Oxygen <=> Iminoaspartate + Hydrogen peroxide (R00481, EC 1.4.3.16). Catalysed by L-aspartate oxidase: nadB (DER53_00555).
2. Iminoaspartate => Quinolinate. Quinolinate + 2 H2O + Orthophosphate <=> Iminoaspartate + Glycerone phosphate (R04292, EC 2.5.1.72). Catalysed by quinolinate synthase: nadA (DER53_00545).
3. Quinolinate => Nicotinate D-ribonucleotide. Nicotinate D-ribonucleotide + Diphosphate + CO2 <=> Quinolinate + 5-Phospho-alpha-D-ribose 1-diphosphate (R03348, EC 2.4.2.19). Catalysed by nicotinate-nucleotide pyrophosphorylase (carboxylating): nadC (DER53_00550).
4. Nicotinate D-ribonucleotide <=> Deamino-NAD+. ATP + Nicotinate D-ribonucleotide <=> Diphosphate + Deamino-NAD+ (R03005, EC 2.7.7.18). Catalysed by nicotinate-nucleotide adenylyltransferase: DER53_00185.
5. Deamino-NAD+ => NAD+. ATP + Deamino-NAD+ + Ammonia <=> AMP + Diphosphate + NAD+ (R00189, EC 6.3.1.5). Catalysed by NAD+ synthase: nadE (DER53_00530).

## Further reactions
Nicotinate D-ribonucleotide <=> Nicotinate. Nicotinate D-ribonucleotide + Diphosphate + ADP + Orthophosphate <=> Nicotinate + 5-Phospho-alpha-D-ribose 1-diphosphate + ATP + H2O + H+ (R01724, EC 6.3.4.21). Catalysed by nicotinate phosphoribosyltransferase: DER53_01515, DER53_12200.
Nicotinate D-ribonucleotide => Nicotinate D-ribonucleoside. Nicotinate D-ribonucleotide + H2O <=> Nicotinate D-ribonucleoside + Orthophosphate (R03346, EC 3.1.3.5). Catalysed by 5'-nucleotidase: DER53_02335, DER53_12560.
Nicotinate D-ribonucleoside <=> Nicotinate. Nicotinate D-ribonucleoside + Orthophosphate <=> Nicotinate + alpha-D-Ribose 1-phosphate + H+ (R02295, EC 2.4.2.1). Catalysed by purine-nucleoside phosphorylase: DER53_16100; purine-nucleoside phosphorylase: deoD (DER53_13770).
Nicotinamide D-ribonucleotide <=> NAD+. ATP + Nicotinamide D-ribonucleotide <=> Diphosphate + NAD+ (R00137, EC 2.7.7.18). Catalysed by nicotinate-nucleotide adenylyltransferase: DER53_00185.
NAD+ => NADP+. ATP + NAD+ <=> ADP + NADP+ (R00104, EC 2.7.1.23). Catalysed by NAD+ kinase: DER53_01405, DER53_08535.
NAD+ => Nicotinamide. NAD+ + Histone N6-acetyl-L-lysine + H2O <=> Nicotinamide + Histone-L-lysine + O-Acetyl-ADP-ribose + H+ (R10633, EC 2.3.1.286). Catalysed by NAD-dependent protein deacetylase/lipoamidase: DER53_13270.
NAD+ => Nicotinamide. NAD+ + Protein N6-acetyl-L-lysine + H2O <=> Nicotinamide + Protein lysine + O-Acetyl-ADP-ribose + H+ (R10634, EC 2.3.1.286). Catalysed by NAD-dependent protein deacetylase/lipoamidase: DER53_13270.
Nicotinamide D-ribonucleotide => Nicotinamide-beta-riboside. Nicotinamide D-ribonucleotide + H2O <=> Nicotinamide-beta-riboside + Orthophosphate (R02323, EC 3.1.3.5). Catalysed by 5'-nucleotidase: DER53_02335, DER53_12560.
Nicotinamide-beta-riboside <=> Nicotinamide. Nicotinamide-beta-riboside + Orthophosphate <=> Nicotinamide + alpha-D-Ribose 1-phosphate (R02294, EC 2.4.2.1). Catalysed by purine-nucleoside phosphorylase: DER53_16100; purine-nucleoside phosphorylase: deoD.

## Modules complete in this genome
NAD biosynthesis, aspartate => quinolinate => NAD (M00115)
